Complex: Predicted complex CNBP-ZNF275
Organism: Homo sapiens
Complex Portal accession: CPX-18027

Components:
- ZNF275 (UniProt A6NFS0)
- CNBP (CCHC-type zinc finger nucleic acid binding protein, UniProt P62633)

hu.MAP: huMAP3_05878.1
Evidence: machine learning method evidence used in automatic assertion (ECO:0008004)